# Escherichia coli MRE600

Carbohydrate-active enzymes of this genome, by CAZy family (locus or protein name [GenBank protein]).
Taxonomy ID: 562
Lineage: cellular organisms; Bacteria; Pseudomonadati; Pseudomonadota; Gammaproteobacteria; Enterobacterales; Enterobacteriaceae; Escherichia
Glycoside Hydrolases (GH) in 48 proteins; GlycosylTransferases (GT) in 37 proteins; Carbohydrate Esterases (CE) in 4 proteins; Carbohydrate-Binding Modules (CBM) in 9 proteins

GH1 (4): AWB62_23990 [AMB56500.1]; AWB62_03625 [AMB56658.1]; AWB62_11570 [AMB54363.1]; AWB62_04870 [AMB56667.1]
GH2 (3): AWB62_02775 (EbgA) [AMB52838.1]; AWB62_10815 [AMB54232.1]; AWB62_18115 (LacZ) [AMB55494.1]
GH3 (2): AWB62_14055 [AMB54799.1]; AWB62_07690 [AMB53702.1]
GH4 (2): AWB62_10190 [AMB54129.1]; AWB62_21815 [AMB56132.1]
GH8 (1): AWB62_00425 [AMB52420.1]
GH13 (4): AWB62_00160 (MalS) [AMB52374.1]; AWB62_12655 [AMB54552.1]; AWB62_20790 [AMB55953.1]; AWB62_08735 [AMB53882.1]
GH23 (4): AWB62_13710 (EmtA) [AMB54738.1]; AWB62_05550 [AMB53317.1]; AWB62_03285 (MltC) [AMB52926.1]; AWB62_19965 [AMB56784.1]
GH23+CBM50+CBM50 (1): AWB62_18825 (MltD) [AMB55616.1]
GH24 (5): AWB62_13130 [AMB54635.1]; AWB62_09240 [AMB53968.1]; AWB62_20180 [AMB55853.1]; AWB62_11240 [AMB54304.1]; AWB62_12425 [AMB54515.1]
GH25 (1): AWB62_07855 [AMB53731.1]
GH31 (1): AWB62_24350 [AMB56564.1]
GH32 (1): AWB62_06535 [AMB53495.1]
GH37 (2): AWB62_13690 (TreA) [AMB54734.1]; AWB62_00490 (TreF) [AMB52431.1]
GH38 (1): AWB62_16315 [AMB55186.1]
GH63 (1): AWB62_02745 [AMB52834.1]
GH65 (1): AWB62_12620 [AMB54545.1]
GH73 (1): AWB62_00165 [AMB52375.1]
GH77 (1): AWB62_01050 (MalQ) [AMB52534.1]
GH102 (1): AWB62_04305 (MltA) [AMB53099.1]
GH103 (1): AWB62_04945 [AMB53216.1]
GH186 (2): AWB62_14350 (MdoG) [AMB54854.1]; AWB62_12115 (MdoD) [AMB54462.1]
GHnc (4): AWB62_25515 [AMB56945.1]; AWB62_04060 (fragment) [AMB53057.1]; AWB62_25330 [AMB56971.1]; AWB62_14105 [AMB54808.1]
GT2 (8): AWB62_08170 [AMB53793.1]; AWB62_08060 [AMB53772.1]; AWB62_24505 [AMB56593.1]; AWB62_07065 [AMB53593.1]; AWB62_06585 [AMB53505.1]; AWB62_24540 [AMB56600.1]; AWB62_08175 [AMB56687.1]; AWB62_08040 [AMB53768.1]
GT2+GT25 (1): AWB62_18495 [AMB56771.1]
GT4 (2): AWB62_24475 [AMB56587.1]; AWB62_08085 [AMB53777.1]
GT5 (1): AWB62_00985 (GlgA) [AMB52523.1]
GT8 (3): AWB62_24485 [AMB56589.1]; AWB62_24500 [AMB56592.1]; AWB62_24490 [AMB56590.1]
GT9 (3): AWB62_24520 [AMB56596.1]; AWB62_24515 [AMB56595.1]; AWB62_24470 [AMB56586.1]
GT19 (1): AWB62_18995 (LpxB) [AMB55641.1]
GT20 (1): AWB62_08900 [AMB53911.1]
GT26 (1): AWB62_23575 [AMB56428.1]
GT28 (1): AWB62_19455 (MurG) [AMB55727.1]
GT30 (1): AWB62_24465 [AMB56585.1]
GT35 (2): AWB62_01045 [AMB52533.1]; AWB62_00990 [AMB52524.1]
GT51 (4): AWB62_19155 (MrcB) [AMB55672.1]; AWB62_01155 (MrcA) [AMB52554.1]; AWB62_05760 [AMB53354.1]; AWB62_02055 (MtgA) [AMB52713.1]
GT56 (1): AWB62_23585 [AMB56430.1]
GT83 (1): AWB62_07050 (ArnT) [AMB53591.1]
GT119 (2): AWB62_16795 [AMB55267.1]; AWB62_19460 [AMB55728.1]
GT120 (1): AWB62_23580 [AMB56429.1]
GT121 (1): AWB62_24510 [AMB56594.1]
GTnc (1): AWB62_08050 [AMB53770.1]
CE8 (1): AWB62_16085 [AMB55153.1]
CE9 (2): AWB62_16595 (NagA) [AMB55235.1]; AWB62_02435 [AMB52780.1]
CE11 (1): AWB62_19425 (LpxC) [AMB55721.1]
CBM5+CBM5+CBM5+CBM5+CBM5+GH18 (1): AWB62_01450 [AMB52608.1]
CBM34+GH13 (1): AWB62_17830 [AMB55449.1]
CBM48+GH13 (2): AWB62_00975 [AMB52521.1]; AWB62_00970 [AMB52520.1]
CBM50 (4): AWB62_03820 [AMB53020.1]; AWB62_04675 (NlpD) [AMB53171.1]; AWB62_09470 [AMB54008.1]; AWB62_05125 [AMB53245.1]